A KEGG organism pathway
Organism: Rhizobium tumorigenes (Prokaryotes > Bacteria > Alphaproteobacteria > Rhizobium)
Genes are placed on KEGG's reference pathway by orthology. The organism may not use every step.

Reactions:
  4-Methylcatechol => 2-Hydroxy-5-methyl-cis,cis-muconic semialdehyde. 4-Methylcatechol + Oxygen <=> 2-Hydroxy-5-methyl-cis,cis-muconic semialdehyde (R05295, EC 1.13.11.2). Catalysed by catechol 2,3-dioxygenase: PR017_03360.
  2-Hydroxy-5-methyl-cis,cis-muconate <=> 2-Oxo-5-methyl-cis-muconate (R05389, EC 5.3.2.6). Catalysed by 4-oxalocrotonate tautomerase: PR017_13570.
  2,3-Dihydroxytoluene => 2-Hydroxy-6-keto-2,4-heptadienoate. 2,3-Dihydroxytoluene + Oxygen <=> 2-Hydroxy-6-keto-2,4-heptadienoate (R04089, EC 1.13.11.2). Catalysed by catechol 2,3-dioxygenase: PR017_03360.

The pathway described above: Xylene degradation - Rhizobium tumorigenes
KEGG pathway rtu00622
Class: Metabolism > Xenobiotics biodegradation and metabolism
